Ascorbate and aldarate metabolism - Shinella oryzae
KEGG pathway soj00053
Organism: Shinella oryzae (Prokaryotes > Bacteria > Alphaproteobacteria > Shinella)
Derived from the reference map by orthology, which does not show that the pathway is active here.
Only part of this genome's gene assignments is listed here.
Class: Metabolism > Carbohydrate metabolism

UDP-GlcA/GalA biosynthesis, UDP-Glc => UDP-GlcA => UDP-GalA (module M00999, complete in this genome)
(1) UDP-glucose => UDP-glucuronate. UDP-glucose + H2O + 2 NAD+ <=> UDP-glucuronate + 2 NADH + 2 H+ (R00286, EC 1.1.1.22). Catalysed by UDPglucose 6-dehydrogenase: K6301_03125, K6301_15675.
(2) UDP-glucuronate <=> UDP-D-galacturonate (R01385, EC 5.1.3.6). Catalysed by UDP-glucuronate 4-epimerase: K6301_03050.

Further reactions
D-Glucuronolactone <=> D-Glucarate. D-Glucuronolactone + NAD+ + 2 H2O <=> D-Glucarate + NADH + H+ (R02957, EC 1.2.1.3). Catalysed by aldehyde dehydrogenase (NAD+): K6301_19200.
2,5-Dioxopentanoate <=> 2-Oxoglutarate. 2,5-Dioxopentanoate + NADP+ + H2O <=> 2-Oxoglutarate + NADPH + H+ (R00264, EC 1.2.1.3). Catalysed by aldehyde dehydrogenase (NAD+): K6301_19200.
3-Dehydro-L-gulonate => 3-Dehydro-L-gulonate 6-phosphate. 3-Dehydro-L-gulonate + ATP <=> 3-Dehydro-L-gulonate 6-phosphate + ADP (R07127, EC 2.7.1.53). Catalysed by L-xylulokinase: K6301_21370.

Modules complete in this genome
UDP-GlcA/GalA biosynthesis, UDP-Glc => UDP-GlcA => UDP-GalA (M00999)
